Organism: Kineothrix MB12-C1, genome GCF_030863805.1 (Clostridia); 2 of 8 orthologous groups of one pathway present.

- UbiE, Ubiquinone/menaquinone biosynthesis C-methylase UbiE/MenG (COG2226): RBB56_RS02815 (WP_306720889.1, 243 aa), RBB56_RS17260 (WP_306720192.1, 208 aa)
- BirA2, Biotin-protein ligase (COG0340; EC 6.3.4.15): RBB56_RS06710 (WP_306721608.1, 326 aa)
  biotin + L-lysyl-[protein] + ATP = N(6)-biotinyl-L-lysyl-[protein] + AMP + diphosphate + H(+)
Not found in this genome: CypX (COG2124), BioW (COG1424), BioF (COG0156), BioA (COG0161), BioD (COG0132), BioB (COG0502)

Pathway or system: Biotin biosynthesis.
